Metabolic network seed_Seed107806_1 of Buchnera aphidicola subsp. Acyrthosiphon pisum (strain APS) (Acyrthosiphon pisum symbiotic bacterium): one group of reactions.

- 2-methylbutanoyl-CoA:[acyl-carrier-protein] transferase (rxn05358): CoA + 2-methylbutyryl-ACP <=> (2S)-2-methylbutanoyl-CoA + ACP [cytoplasm]. Genes: peg.584 and peg.585
- 4-methyl-3-oxo-hexanoyl-ACP:malonyl-[acyl-carrier-protein] C-acyltransferase (decarboxylating) (rxn05359): Malonyl-acyl-carrierprotein- + 2-methylbutyryl-ACP => 4-methyl-3-oxo-hexanoyl-ACP + CO2 + ACP [cytoplasm]
- 4-methyl-hexanoyl-ACP:malonyl-[acyl-carrier-protein] C-acyltransferase (decarboxylating) (rxn05363): Malonyl-acyl-carrierprotein- + 4-methyl-hexanoyl-ACP => 6-methyl-3-oxo-octanoyl-ACP + CO2 + ACP [cytoplasm]
- 6-methyl-octanoyl-ACP:malonyl-[acyl-carrier-protein] C-acyltransferase (decarboxylating) (rxn05367): Malonyl-acyl-carrierprotein- + 6-methyl-octanoyl-ACP => 8-methyl-3-oxo-decanoyl-ACP + CO2 + ACP [cytoplasm]
- 8-methyl-decanoyl-ACP:malonyl-[acyl-carrier-protein] C-acyltransferase (decarboxylating) (rxn05371): Malonyl-acyl-carrierprotein- + 8-methyl-decanoyl-ACP => CO2 + ACP + 10-methyl-3-oxo-dodecanoyl-ACP [cytoplasm]
- 10-methyl-dodecanoyl-ACP:malonyl-[acyl-carrier-protein] C-acyltransferase (decarboxylating) (rxn05375): Malonyl-acyl-carrierprotein- + 10-methyl-dodecanoyl-ACP => CO2 + ACP + 12-methyl-3-oxo-tetra-decanoyl-ACP [cytoplasm]
- 12-methyl-tetra-decanoyl-ACP:malonyl-[acyl-carrier-protein] C-acyltransferase (decarboxylating) (rxn05379): 12-methyl-tetra-decanoyl-ACP + Malonyl-acyl-carrierprotein- => CO2 + ACP + 14-methyl-3-oxo-hexa-decanoyl-ACP [cytoplasm]
- 3-methylbutanoyl-CoA:[acyl-carrier-protein] transferase (rxn05383): 3-methylbutanoyl-CoA + ACP <=> isovaleryl-ACP + CoA [cytoplasm]. Genes: peg.584 and peg.585
- 3-methylbutanoyl-ACP:malonyl-[acyl-carrier-protein] C-acyltransferase (decarboxylating) (rxn05384): isovaleryl-ACP + Malonyl-acyl-carrierprotein- => 5-methyl-3-oxo-hexanoyl-ACP + CO2 + ACP [cytoplasm]
- 5-methyl-hexanoyl-ACP:malonyl-[acyl-carrier-protein] C-acyltransferase (decarboxylating) (rxn05388): Malonyl-acyl-carrierprotein- + 5-methyl-hexanoyl-ACP => 7-methyl-3-oxo-octanoyl-ACP + CO2 + ACP [cytoplasm]
- 7-methyl-octanoyl-ACP:malonyl-[acyl-carrier-protein] C-acyltransferase (decarboxylating) (rxn05392): Malonyl-acyl-carrierprotein- + 7-methyl-octanoyl-ACP => 9-methyl-3-oxo-decanoyl-ACP + CO2 + ACP [cytoplasm]
- 9-methyl-decanoyl-ACP:malonyl-[acyl-carrier-protein] C-acyltransferase (decarboxylating) (rxn05396): Malonyl-acyl-carrierprotein- + 9-methyl-decanoyl-ACP => CO2 + ACP + 11-methyl-3-oxo-dodecanoyl-ACP [cytoplasm]
- 11-methyl-dodecanoyl-ACP:malonyl-[acyl-carrier-protein] C-acyltransferase (decarboxylating) (rxn05400): Malonyl-acyl-carrierprotein- + 11-methyl-dodecanoyl-ACP => CO2 + ACP + 13-methyl-3-oxo-tetra-decanoyl-ACP [cytoplasm]
- 13-methyl-tetra-decanoyl-ACP:malonyl-[acyl-carrier-protein] C-acyltransferase (decarboxylating) (rxn05404): 13-methyl-tetra-decanoyl-ACP + Malonyl-acyl-carrierprotein- => CO2 + ACP + 15-methyl-3-oxo-hexa-decanoyl-ACP [cytoplasm]
- 2-methylpropionyl-CoA:[acyl-carrier-protein] transferase (rxn05408): 2-methylpropanoyl-CoA + ACP <=> isobutyryl-ACP + CoA [cytoplasm]. Genes: peg.584 and peg.585
- 12-methyl-tetra-decanoyl-ACP:[acyl-carrier-protein] transferase (rxn05451): CoA + 12-methyl-tetra-decanoyl-ACP <=> fa4coa + ACP [cytoplasm]. Genes: peg.584 and peg.585
- 14-methyl-hexa-decanoyl-ACP:[acyl-carrier-protein] transferase (rxn05452): CoA + 14-methyl-hexa-decanoyl-ACP <=> fa12coa + ACP [cytoplasm]. Genes: peg.584 and peg.585
- 13-methyl-tetra-decanoyl-ACP:[acyl-carrier-protein] transferase (rxn05453): CoA + 13-methyl-tetra-decanoyl-ACP <=> fa3coa + ACP [cytoplasm]. Genes: peg.584 and peg.585
- 15-methyl-hexa-decanoyl-ACP:[acyl-carrier-protein] transferase (rxn05454): CoA + 15-methyl-hexa-decanoyl-ACP <=> fa11coa + ACP [cytoplasm]. Genes: peg.584 and peg.585
- 12-methyl-tridecanoyl-ACP:[acyl-carrier-protein] transferase (rxn05455): CoA + 12-methyl-tridecanoyl-ACP <=> fa1coa + ACP [cytoplasm]. Genes: peg.584 and peg.585
- 14-methyl-pentadecanoyl-ACP:[acyl-carrier-protein] transferase (rxn05456): CoA + 14-methyl-pentadecanoyl-ACP <=> fa6coa + ACP [cytoplasm]. Genes: peg.584 and peg.585
- stearyl-ACP:[acyl-carrier-protein] transferase (rxn05459): octadecanoyl-CoA + ACP <=> CoA + Octodecanoyl-ACP [cytoplasm]. Genes: peg.584 and peg.585
- isoheptadecanoyl-glycerol-3-phosphate O-acyltransferase (rxn10205): sn-glycerol 3-phosphate + fa11coa => CoA + 1-isoheptadecanoyl-sn-glycerol 3-phosphate [cytoplasm]
- anteisoheptadecanoyl-glycerol-3-phosphate O-acyltransferase (rxn10206): sn-glycerol 3-phosphate + fa12coa => CoA + 1-anteisoheptadecanoyl-sn-glycerol 3-phosphate [cytoplasm]
- isoheptadecanoyl-1-acylglycerol-3-phosphate O-acyltransferase (rxn10214): fa11coa + 1-isoheptadecanoyl-sn-glycerol 3-phosphate => CoA + 1,2-diisoheptadecanoyl-sn-glycerol 3-phosphate [cytoplasm]
- anteisoheptadecanoyl-1-acylglycerol-3-phosphate O-acyltransferase (rxn10215): fa12coa + 1-anteisoheptadecanoyl-sn-glycerol 3-phosphate => CoA + 1,2-dianteisoheptadecanoyl-sn-glycerol 3-phosphate [cytoplasm]
- Acetyl-CoA:L-homoserine O-acetyltransferase (rxn01303): acetyl-CoA + L-homoserine => CoA + O-acetyl-L-homoserine [cytoplasm]
- Malonyl-CoA:[acyl-carrier-protein] S-malonyltransferase (rxn05465): malonyl-CoA + ACP <=> CoA + Malonyl-acyl-carrierprotein- [cytoplasm]. Genes: peg.584 and peg.585
- (3R)-3-hydroxymyristoyl-[acyl-carrier protein]:UDP-3-O-[(3R)-3-hydroxymyristoyl]-alpha-D-glucosamine N-acetyltransferase (rxn06723): UDP-3-O-[(3R)-3-hydroxytetradecanoyl]-alpha-D-glucosamine + (3R)-3-Hydroxytetradecanoyl-[acyl-carrier protein] => UDP-2-N,3-O-bis[(3R)-3-hydroxytetradecanoyl]-alpha-D-glucosamine + ACP [cytoplasm]
- (R)-3-Hydroxytetradecanoly-[acyl-carrier-protein]:UDP-N-acetyl-glucosamine 3-O-(3-hydroxytetradecanoyl)transferase (rxn06729): UDP-N-acetyl-alpha-D-glucosamine + (3R)-3-Hydroxytetradecanoyl-[acyl-carrier protein] => UDP-3-O-[(3R)-3-hydroxytetradecanoyl]-N-acetyl-alpha-D-glucosamine + ACP [cytoplasm]
- dodecanoyl-[acyl-carrier-protein]:malonyl-[acyl-carrier-protein] C-acyltransferase (decarboxylating) (rxn05345): Dodecanoyl-ACP + Malonyl-acyl-carrierprotein- => CO2 + 3-oxotetradecanoyl-acp + ACP [cytoplasm]
- Octanoyl-[acyl-carrier protein]:malonyl-[acyl-carrier-protein] C-acyltransferase (decarboxylating) (rxn05343): Octanoyl-ACP + Malonyl-acyl-carrierprotein- => CO2 + 3-oxodecanoyl-acp + ACP [cytoplasm]
- Decanoyl-[acyl-carrier protein]:malonyl-[acyl-carrier-protein] C-acyltransferase (decarboxylating) (rxn05348): Decanoyl-ACP + Malonyl-acyl-carrierprotein- => CO2 + 3-oxododecanoyl-acp + ACP [cytoplasm]
- R05075 (rxn06848): alpha-Kdo-(2->4)-alpha-Kdo-(2->6)-(dodecanoyl)-lipid IVA (E. coli) + myristoyl-[acyl-carrier protein] => alpha-Kdo-(2->4)-alpha-Kdo-(2->6)-lipid A (E. coli) + ACP [cytoplasm]
- R05146 (rxn06865): alpha-Kdo-(2->4)-alpha-Kdo-(2->6)-lipid IVA (E. coli) + Dodecanoyl-ACP => alpha-Kdo-(2->4)-alpha-Kdo-(2->6)-(dodecanoyl)-lipid IVA (E. coli) + ACP [cytoplasm]
- (3R)-3-Hydroxybutanoyl-[acyl-carrier-protein] hydro-lyase (rxn05333): (R)-3-Hydroxydecanoyl-[acyl-carrier protein] <=> trans-Dec-2-enoyl-[acp] + H2O [cytoplasm]
- (3R)-3-Hydroxybutanoyl-[acyl-carrier-protein] hydro-lyase (rxn05331): trans-Dodec-2-enoyl-[acp] + H2O <=> D-3-Hydroxydodecanoyl-[acp] [cytoplasm]
- (3R)-3-Hydroxypalmitoyl-[acyl-carrier-protein] hydro-lyase (rxn05335): (3R)-3-Hydroxytetradecanoyl-[acyl-carrier protein] <=> (2E)-Tetradecenoyl-[acp] + H2O [cytoplasm]
- (3R)-3-Hydroxydecanoyl-[acyl-carrier-protein]:NADP+ oxidoreductase (rxn05338): NADP(+) + (R)-3-Hydroxydecanoyl-[acyl-carrier protein] <=> NADPH + 3-oxodecanoyl-acp [cytoplasm]. Genes: peg.337
- (3R)-3-Hydroxydodecanoyl-[acyl-carrier-protein]:NADP+ oxidoreductase (rxn05340): NADP(+) + D-3-Hydroxydodecanoyl-[acp] <=> NADPH + 3-oxododecanoyl-acp [cytoplasm]. Genes: peg.337
- (3R)-3-Hydroxytetradecanoyl-[acyl-carrier-protein]:NADP+ oxidoreductase (rxn05342): NADP(+) + (3R)-3-Hydroxytetradecanoyl-[acyl-carrier protein] <=> NADPH + 3-oxotetradecanoyl-acp [cytoplasm]. Genes: peg.337
- (3R)-3-Hydroxypalmitoyl-[acyl-carrier-protein]:NADP+ oxidoreductase (rxn05336): NADP(+) + (3R)-3-Hydroxypalmitoyl-[acyl-carrier protein] <=> NADPH + 3-oxohexadecanoyl-acp [cytoplasm]. Genes: peg.337
- (3R)-3-Hydroxybutanoyl-[acyl-carrier protein]:NADP+ oxidoreductase (rxn05339): NADP(+) + (3R)-3-Hydroxybutanoyl-[acyl-carrier protein] <=> NADPH + acetoacetyl-[acp] [cytoplasm]. Genes: peg.337
- (3R)-3-Hydroxyhexanoyl-[acyl-carrier-protein]:NADP+ oxidoreductase (rxn05337): NADP(+) + D-3-Hydroxyhexanoyl-[acp] <=> NADPH + 3-Oxohexanoyl-[acp] [cytoplasm]. Genes: peg.337
- (3R)-3-Hydroxyoctanoyl-[acyl-carrier-protein]:NADP+ oxidoreductase (rxn05341): NADP(+) + (3R)-3-Hydroxyoctanoyl-[acyl-carrier protein] <=> NADPH + 3-oxooctanoyl-acp [cytoplasm]. Genes: peg.337
- acetyl-CoA:[acyl-carrier-protein] S-acetyltransferase (rxn05349): acetyl-CoA + ACP <=> CoA + Acetyl-ACP [cytoplasm]
- succinyl-CoA:enzyme N6-(dihydrolipoyl)lysine S-succinyltransferase (rxn01872): succinyl-CoA + (R)-dihydrolipoamide <=> CoA + S-succinyl-dihydrolipoamide [cytoplasm]. Genes: peg.294
- Acetyl-CoA:D-glucosamine-1-phosphate N-acetyltransferase (rxn03638): acetyl-CoA + alpha-D-glucosamine 1-phosphate => CoA + N-acetyl-D-mannosamine 1-phosphate + H(+) [cytoplasm]. Genes: peg.36
- acetyl-CoA:3-methyl-2-oxobutanoate C-acetyltransferase (thioester-hydrolysing, carboxymethyl-forming) (rxn00902): acetyl-CoA + 3-methyl-2-oxobutanoate + H2O => CoA + H(+) + (2S)-2-isopropylmalate [cytoplasm]. Genes: peg.7
- propanoyl-CoA:phosphate propanoyltransferase (rxn00670): propanoyl-CoA + phosphate <=> CoA + propanoyl phosphate [cytoplasm]. Genes: peg.175
- Acetyl-CoA:formate C-acetyltransferase (rxn00157): acetyl-CoA + formate <=> CoA + pyruvate [cytoplasm]
- acetyl-CoA:phosphate acetyltransferase (rxn00173): acetyl-CoA + phosphate <=> CoA + acetyl phosphate [cytoplasm]. Genes: peg.175
- acetyl-CoA:L-serine O-acetyltransferase (rxn00423): acetyl-CoA + L-serine => CoA + O-acetyl-L-serine [cytoplasm]. Genes: peg.59
- Succinyl-CoA:2,3,4,5-tetrahydropyridine-2,6-dicarboxylate N-succinyltransferase (rxn03031): succinyl-CoA + (S)-2,3,4,5-tetrahydrodipicolinate + H2O <=> CoA + (S)-2-succinylamino-6-oxoheptanedioate [cytoplasm]. Genes: peg.226
- acetyl-CoA:enzyme N6-(dihydrolipoyl)lysine S-acetyltransferase (rxn01871): acetyl-CoA + (R)-dihydrolipoamide <=> CoA + (R)-S(6)-acetyldihydrolipoamide [cytoplasm]. Genes: peg.205
- acetyl-CoA:L-glutamate N-acetyltransferase (rxn00192): acetyl-CoA + L-glutamate => CoA + N-acetyl-L-glutamate + H(+) [cytoplasm]. Genes: peg.436

Group: Transferases: acyltransferases (EC 2.3)
